Organism: BD1-7 clade bacterium. Proteins placed by automatic annotation (unreviewed entries).

Sub-pathway: prephenate from chorismate
Step 1 of 1: chorismate mutase (EC 5.4.99.5); prephenate dehydratase (EC 4.2.1.51). Genes: pheA (OPDIPICF_04332, A0A5S9PV95)
  chorismate = prephenate [RHEA:13897]
  prephenate + H(+) = 3-phenylpyruvate + CO2 + H2O [RHEA:21648]

Not placed at a step:
Other members. Genes: pheA2 (OPDIPICF_03156, A0A5S9QZV7)

Pathway: prephenate biosynthesis (metabolic intermediate biosynthesis) in BD1-7 clade bacterium.
